Aminobenzoate degradation - Fimbriimonas ginsengisoli
KEGG pathway fgi00627
Organism: Fimbriimonas ginsengisoli (Prokaryotes > Bacteria > Armatimonadota > Fimbriimonas)
Projected from a reference pathway through KEGG orthologs, so not all of it need apply to this organism.
Class: Metabolism > Xenobiotics biodegradation and metabolism

## Reactions
Benzoyl phosphate => Benzoate. Benzoyl phosphate + H2O <=> Benzoate + Orthophosphate (R01421, EC 3.6.1.7). Catalysed by acylphosphatase: OP10G_3901.
Phenol => 4-Hydroxybenzoate. 4-Hydroxybenzoate <=> Phenol + CO2 (R01238, EC 4.1.1.61). Catalysed by flavin prenyltransferase: OP10G_4809.
